A KEGG organism pathway
Organism: Octadecabacter antarcticus (Prokaryotes > Bacteria > Alphaproteobacteria > Octadecabacter)
The steps and any description are KEGG's general ones. This genome's genes are matched to them by orthology.

Reaction sequence 1:
1. Pyruvate + Thiamin diphosphate => 2-(alpha-Hydroxyethyl)thiamine diphosphate. Pyruvate + Thiamin diphosphate <=> 2-(alpha-Hydroxyethyl)thiamine diphosphate + CO2 (R00014, EC 1.2.4.1). Catalysed by pyruvate dehydrogenase E1 component subunit alpha: pdhA (OAN307_c27930); pyruvate dehydrogenase E1 component subunit beta: pdhB (OAN307_c27940); pyruvate dehydrogenase E1 component: OAN307_c19450.
2. 2-(alpha-Hydroxyethyl)thiamine diphosphate + Enzyme N6-(lipoyl)lysine <=> [Dihydrolipoyllysine-residue acetyltransferase] S-acetyldihydrolipoyllysine + Thiamin diphosphate (R03270, EC 1.2.4.1). Catalysed by pyruvate dehydrogenase E1 component subunit alpha: pdhA; pyruvate dehydrogenase E1 component subunit beta: pdhB; pyruvate dehydrogenase E1 component: OAN307_c19450.
3. [Dihydrolipoyllysine-residue acetyltransferase] S-acetyldihydrolipoyllysine <=> Acetyl-CoA + Enzyme N6-(dihydrolipoyl)lysine. Acetyl-CoA + Enzyme N6-(dihydrolipoyl)lysine <=> CoA + [Dihydrolipoyllysine-residue acetyltransferase] S-acetyldihydrolipoyllysine (R02569, EC 2.3.1.12). Catalysed by pyruvate dehydrogenase E2 component (dihydrolipoyllysine-residue acetyltransferase): pdhC (OAN307_c27950).
Alternative to steps 1-3: Pyruvate => Acetyl-CoA. Pyruvate + CoA + NAD+ <=> Acetyl-CoA + CO2 + NADH + H+ (R00209, EC 1.2.1.104). Catalysed by pyruvate dehydrogenase E1 component subunit alpha: pdhA; pyruvate dehydrogenase E1 component subunit beta: pdhB; pyruvate dehydrogenase E1 component: OAN307_c19450; dihydrolipoyl dehydrogenase: lpd1 (OAN307_c28590), lpd2 (OAN307_c41630); pyruvate dehydrogenase E2 component (dihydrolipoyllysine-residue acetyltransferase): pdhC.
4. Enzyme N6-(dihydrolipoyl)lysine <=> Enzyme N6-(lipoyl)lysine. Enzyme N6-(dihydrolipoyl)lysine + NAD+ <=> Enzyme N6-(lipoyl)lysine + NADH + H+ (R07618, EC 1.8.1.4). Catalysed by dihydrolipoyl dehydrogenase: lpd1, lpd2.

Reaction sequence 2:
1. Acetyl-CoA <=> Acetyl phosphate. Acetyl-CoA + Orthophosphate <=> CoA + Acetyl phosphate (R00230, EC 2.3.1.8). Catalysed by phosphate acetyltransferase: pta (OAN307_c06230).
2. Acetyl phosphate <=> Acetate. ATP + Acetate <=> ADP + Acetyl phosphate (R00315, EC 2.7.2.1). Catalysed by acetate kinase: ackA (OAN307_c06220).

Reaction sequence 3:
1. (S)-Malate <=> Pyruvate + CO2. (S)-Malate + NADP+ <=> Pyruvate + CO2 + NADPH + H+ (R00216, EC 1.1.1.40). Catalysed by malate dehydrogenase (oxaloacetate-decarboxylating)(NADP+): dme (OAN307_c37090), maeB (OAN307_c47890).
2. Pyruvate <=> Phosphoenolpyruvate. ATP + Pyruvate + Orthophosphate <=> AMP + Phosphoenolpyruvate + Diphosphate (R00206, EC 2.7.9.1). Catalysed by pyruvate, orthophosphate dikinase: ppdK (OAN307_c15440).

Further reactions:
Oxaloacetate <=> (S)-Malate. (S)-Malate + NAD+ <=> Oxaloacetate + NADH + H+ (R00342, EC 1.1.1.37). Catalysed by malate dehydrogenase: mdh (OAN307_c41550).
Phosphoenolpyruvate => Pyruvate. ATP + Pyruvate <=> ADP + Phosphoenolpyruvate (R00200, EC 2.7.1.40). Catalysed by pyruvate kinase: pykF (OAN307_c02300).
Acetate <=> Acetyl adenylate. ATP + Acetate <=> Diphosphate + Acetyl adenylate (R00316, EC 6.2.1.1). Catalysed by acetyl-CoA synthetase: acsA (OAN307_c12770).
Acetyl adenylate <=> Acetyl-CoA. Acetyl adenylate + CoA <=> AMP + Acetyl-CoA (R00236, EC 6.2.1.1). Catalysed by acetyl-CoA synthetase: acsA.
Acetyl-CoA => Acetoacetyl-CoA. 2 Acetyl-CoA <=> CoA + Acetoacetyl-CoA (R00238, EC 2.3.1.9). Catalysed by acetyl-CoA C-acetyltransferase: phaA1 (OAN307_c01600), OAN307_c07960, fadA (OAN307_c36920), phaA2 (OAN307_c47790), thlA (OAN307_c33950).
Acetyl-CoA => (S)-Malate. (S)-Malate + CoA <=> Acetyl-CoA + H2O + Glyoxylate (R00472, EC 2.3.3.9). Catalysed by malate synthase: glcB (OAN307_c12290).
Pyruvate => Oxaloacetate. ATP + Pyruvate + HCO3- <=> ADP + Orthophosphate + Oxaloacetate (R00344, EC 6.4.1.1). Catalysed by pyruvate carboxylase: pyc (OAN307_c11750).
Acetyl-CoA => Malonyl-CoA. ATP + Acetyl-CoA + HCO3- <=> ADP + Orthophosphate + Malonyl-CoA (R00742, EC 6.4.1.2). Catalysed by acetyl-CoA carboxylase, biotin carboxylase subunit: OAN307_c07780, accC2 (OAN307_c12740); acetyl-CoA carboxylase carboxyl transferase subunit alpha: accA (OAN307_c02210); acetyl-CoA carboxylase carboxyl transferase subunit beta: accD (OAN307_c04970); acetyl-CoA carboxylase biotin carboxyl carrier protein: OAN307_c12750, OAN307_c07770.
Acetyl-CoA => alpha-Isopropylmalate. alpha-Isopropylmalate + CoA <=> Acetyl-CoA + 3-Methyl-2-oxobutanoic acid + H2O (R01213, EC 2.3.3.13). Catalysed by 2-isopropylmalate synthase: leuA (OAN307_c08190), OAN307_c22610.
(R)-Lactate => Pyruvate. (R)-Lactate + 2 Ferricytochrome c <=> Pyruvate + 2 Ferrocytochrome c + 2 H+ (R00197, EC 1.1.2.4). Catalysed by D-lactate dehydrogenase (cytochrome): OAN307_c12110.
Oxaloacetate <=> Phosphoenolpyruvate. ATP + Oxaloacetate <=> ADP + Phosphoenolpyruvate + CO2 (R00341, EC 4.1.1.49). Catalysed by phosphoenolpyruvate carboxykinase (ATP): pckA (OAN307_c03110).
Phosphoenolpyruvate => Pyruvate. Nucleoside triphosphate + Pyruvate <=> NDP + Phosphoenolpyruvate (R02320, EC 2.7.1.40). Catalysed by pyruvate kinase: pykF.
(S)-Malate <=> Fumarate. (S)-Malate <=> Fumarate + H2O (R01082, EC 4.2.1.2). Catalysed by fumarate hydratase, class II: fumC (OAN307_c33390).
(S)-Lactate => Pyruvate. (S)-Lactate + 2 Ferricytochrome c <=> Pyruvate + 2 Ferrocytochrome c + 2 H+ (R00196, EC 1.1.2.3). Catalysed by L-lactate dehydrogenase (cytochrome): lldD3 (OAN307_c39390).
Acetaldehyde <=> Acetate. Acetaldehyde + NAD+ + H2O <=> Acetate + NADH + H+ (R00710, EC 1.2.1.3). Catalysed by aldehyde dehydrogenase (NAD+): OAN307_c09540, OAN307_c06940, OAN307_c20630, puuC (OAN307_c38320).
Ethanol <=> Acetaldehyde. Ethanol + NAD+ <=> Acetaldehyde + NADH + H+ (R00754, EC 1.1.1.1). Catalysed by S-(hydroxymethyl)glutathione dehydrogenase / alcohol dehydrogenase: adhI (OAN307_c20620).
(R)-S-Lactoylglutathione => (R)-Lactate. (R)-S-Lactoylglutathione + H2O <=> Glutathione + (R)-Lactate (R01736, EC 3.1.2.6). Catalysed by hydroxyacylglutathione hydrolase: gloB (OAN307_c08310).
(R)-Lactaldehyde <=> Methylglyoxal. (R)-Lactaldehyde + NAD+ <=> Methylglyoxal + NADH + H+ (R02527, EC 1.1.1.79). Catalysed by glyoxylate/hydroxypyruvate reductase: OAN307_c08130.
(R)-S-Lactoylglutathione <=> Methylglyoxal. (R)-S-Lactoylglutathione <=> Glutathione + Methylglyoxal (R02530, EC 4.4.1.5). Catalysed by lactoylglutathione lyase: OAN307_c15790, gloA (OAN307_c31010).

Compounds on the reference map, across all species:
Pyruvate; Acetyl-CoA; Acetate; Oxaloacetate; Succinate; Formate; Thiamin diphosphate; Phosphoenolpyruvate; Malonyl-CoA; Acetaldehyde; Fumarate; (S)-Malate; (S)-Lactate; Acetyl phosphate; (R)-Lactate; Acetoacetyl-CoA; (S)-Lactaldehyde; Ethanol; Methylglyoxal; (R)-Lactaldehyde; (R)-2-Hydroxybutane-1,2,4-tricarboxylate; (R)-2-Ethylmalate; alpha-Isopropylmalate; Acetylenedicarboxylate; (R)-S-Lactoylglutathione; 2-Hydroxyethylenedicarboxylate; 2-(alpha-Hydroxyethyl)thiamine diphosphate; Acetyl adenylate; 2-Propylmalate; Enzyme N6-(lipoyl)lysine; Enzyme N6-(dihydrolipoyl)lysine; [Dihydrolipoyllysine-residue acetyltransferase] S-acetyldihydrolipoyllysine

This pathway is Pyruvate metabolism - Octadecabacter antarcticus.
KEGG pathway oat00620
Class: Metabolism > Carbohydrate metabolism

Modules complete in this genome:
Phosphate acetyltransferase-acetate kinase pathway, acetyl-CoA => acetate (M00579)
Pyruvate oxidation, pyruvate => acetyl-CoA (M00307)
CAM (Crassulacean acid metabolism), light (M00169)

Related pathways:
Glycolysis / Gluconeogenesis; Citrate cycle (TCA cycle); Fatty acid biosynthesis; Alanine, aspartate and glutamate metabolism; Glycine, serine and threonine metabolism; Valine, leucine and isoleucine biosynthesis; Lysine biosynthesis; Glyoxylate and dicarboxylate metabolism; Propanoate metabolism; Butanoate metabolism; Nicotinate and nicotinamide metabolism
